# Enzyme classification > EC_1 oxidoreductases > EC_1.13 oxidoreductase acting on single donor with incorporation of molecular oxygen (oxygenase)

Organism: Glycine max
Source: MapMan bin assignment (MapMan store resource 533)

Genes assigned to this bin (39):
- LOC100815550 (probable linoleate 9S-lipoxygenase 5)
- glyma.16g096200
- LOC100816880 (linoleate 9S-lipoxygenase)
- LOC100777166 (9-cis-epoxycarotenoid dioxygenase NCED1, chloroplastic)
- LOC102669992 (linoleate 9S-lipoxygenase 6)
- LOC100802459 (linoleate 9S-lipoxygenase 1)
- LOC100797946 (linoleate 9S-lipoxygenase 5)
- LOC100802887 (probable linoleate 9S-lipoxygenase 5)
- glyma.07g006700
- LOC100815477 (seed linoleate 9S-lipoxygenase)
- glyma.13g347600
- LOC547835 (lipoxygenase)
- LOC100782558 (linoleate 9S-lipoxygenase 5)
- glyma.04g105500
- LOC100789019 (linoleate 9S-lipoxygenase 5)
- LOX7 (lipoxygenase)
- LOC100810270 (linoleate 13S-lipoxygenase 3-1, chloroplastic)
- glyma.07g007100
- LOX3 (lipoxygenase-3)
- LOX2 (lipoxygenase-2)
- glyma.15g233300
- glyma.15g074300
- LOC100793997 (linoleate 9S-lipoxygenase 6)
- LOX9 (lipoxygenase-9)
- LOC100785480 (lipoxygenase 3, chloroplastic)
- LOC106798389 (linoleate 9S-lipoxygenase-4-like)
- LOC547694 (seed linoleate 9S-lipoxygenase-3)
- glyma.14g173500
- LOC100803358 (linoleate 9S-lipoxygenase)
- glyma.05g098600
- LOX10 (lipoxygenase-10)
- glyma.07g126100
- LOC100802685 (seed linoleate 9S-lipoxygenase)
- LOC100800451 (linoleate 9S-lipoxygenase 5)
- LOXB1 (lipoxygenase)
- glyma.07g006800
- glyma.08g189400
- VLXC (lipoxygenase)
- VLXB (lipoxygenase L-5)

Identifier: 50.1.12
Parent bin: Enzyme classification > EC_1 oxidoreductases
